A KEGG organism pathway
Organism: Mycolicibacterium crocinum (Prokaryotes > Bacteria > Actinomycetota > Mycolicibacterium)
The steps and any description are KEGG's general ones. This genome's genes are matched to them by orthology.

## Genes
MI149_24345: SDR family oxidoreductase [K00076; EC 1.1.1.159]
MI149_09195: SDR family NAD(P)-dependent oxidoreductase [K00076; EC 1.1.1.159]
MI149_02120: AMP-binding protein [K15868; EC 6.2.1.7]

## Compounds on the reference map, across all species
Cholic acid; Glycocholate; Chenodeoxycholate; Lithocholic acid; Deoxycholic acid; Taurocholate; Chenodeoxycholoyl-CoA; Taurochenodeoxycholate; Glycochenodeoxycholate; Ursodiol; Murideoxycholate; Hyodeoxycholate; Ursocholate; 12-Epideoxycholic acid; alpha-Muricholate; Hyocholate; Vulpecholate; alpha-Phocaecholic acid; beta-Phocaecholate; Bitocholate; Isolithocholate; Isochenodeoxycholate; Isoursodeoxycholate; Allochenodeoxycholate; Avicholate; Haemulcholate; Allodeoxycholate; Ursodeoxycholoyl-CoA; beta-Muricholate; omega-Muricholate; Allocholic acid; 3beta,12alpha-Dihydroxy-5beta-cholanoate; Alloavicholate; Avideoxycholate; Cygnocholate; Lithocholoyl-CoA

The pathway described above: Secondary bile acid biosynthesis - Mycolicibacterium crocinum
KEGG pathway mcro00121
Class: Metabolism > Lipid metabolism

The secondary bile acids are derived from the primary bile acids by the enzymatic action of intestinal bacteria through the process of deconjugation and dehydroxylation. The secondary bile acids in humans include deoxycholic acid and lithocholic acid, formed from the 7alpha-dehydroxylation of cholic acid and chenodeoxycholic acid, respectively.
